# RNA processing > organelle machinery > pre-RNA splicing > mitochondrial RNA splicing > splicing factor (mPTH)

Organism: Lotus japonicus
Source: MapMan bin assignment (MapMan store resource 543)

Genes assigned to this bin (1):
- lotjagi4g1v0376500

Identifier: 16.6.1.2.10
Parent bin: RNA processing > organelle machinery > pre-RNA splicing > mitochondrial RNA splicing
